Pathway: Linoleic acid metabolism - Olea europaea var. sylvestris (wild olive)
KEGG pathway oeu00591
Organism: Olea europaea var. sylvestris (wild olive) (Eukaryotes > Plants > Eudicots > Olive family)
Genes are placed on KEGG's reference pathway by orthology. The organism may not use every step.
Class: Metabolism > Lipid metabolism

[Reactions]
- Phosphatidylcholine => Linoleate. Phosphatidylcholine + H2O <=> 1-Acyl-sn-glycero-3-phosphocholine + Linoleate (R07064, EC 3.1.1.4). Catalysed by secretory phospholipase A2: 111404994, 111366324, 111369870; TAG lipase / steryl ester hydrolase / phospholipase A2 / LPA acyltransferase: 111384488.
- Linoleate => (9Z,11E)-(13S)-13-Hydroperoxyoctadeca-9,11-dienoic acid. Linoleate + Oxygen <=> (9Z,11E)-(13S)-13-Hydroperoxyoctadeca-9,11-dienoic acid (R03626, EC 1.13.11.12). Catalysed by lipoxygenase: 111392344, 111366779, 111393078, 111369299, 111398858, 111393284, 111366164.
- Linoleate => 9(S)-HPODE. Linoleate + Oxygen <=> 9(S)-HPODE (R07057, EC 1.13.11.58). Catalysed by linoleate 9S-lipoxygenase: 111410046, 111386480, 111388392, 111368968.
